# Benzoate degradation - Mycolicibacterium doricum
KEGG pathway mdr00362
Organism: Mycolicibacterium doricum (Prokaryotes > Bacteria > Actinomycetota > Mycolicibacterium)
The steps and any description are KEGG's general ones. This genome's genes are matched to them by orthology.
Class: Metabolism > Xenobiotics biodegradation and metabolism

[Reactions]
Cyclohexane-1-carbonyl-CoA => Cyclohex-1-ene-1-carbonyl-CoA. Cyclohexane-1-carbonyl-CoA + Acceptor <=> Cyclohex-1-ene-1-carbonyl-CoA + Reduced acceptor (R05619, EC 1.3.-.-). Catalysed by cyclohexanecarboxyl-CoA dehydrogenase: MDOR_00200.
Cyclohexane-1-carboxylate => trans-4-Hydroxycyclohexanecarboxylate. Cyclohexane-1-carboxylate + 2 Reduced ferredoxin + Oxygen + 2 H+ <=> trans-4-Hydroxycyclohexanecarboxylate + 2 Oxidized ferredoxin + H2O (R13327, EC 1.14.15.40). Catalysed by 3-phenylpropionate/trans-cinnamate dioxygenase ferredoxin reductase component: MDOR_25200; ferredoxin, 2Fe-2S: MDOR_25220, fdxB (MDOR_29430).
3-Oxoadipyl-CoA => Succinyl-CoA + Acetyl-CoA. Succinyl-CoA + Acetyl-CoA <=> CoA + 3-Oxoadipyl-CoA (R00829, EC 2.3.1.16). Catalysed by acetyl-CoA acyltransferase: MDOR_26960, MDOR_28760, ltp1 (MDOR_29280).
3-Hydroxypimeloyl-CoA => 3-Oxopimeloyl-CoA. 3-Hydroxypimeloyl-CoA + NAD+ <=> 3-Oxopimeloyl-CoA + NADH + H+ (R05305, EC 1.1.1.35). Catalysed by 3-hydroxyacyl-CoA dehydrogenase / enoyl-CoA hydratase / 3-hydroxybutyryl-CoA epimerase: MDOR_31700.
3-Oxopimeloyl-CoA => Glutaryl-CoA. 3-Oxopimeloyl-CoA + CoA <=> Glutaryl-CoA + Acetyl-CoA (R05586, EC 2.3.1.16). Catalysed by acetyl-CoA acyltransferase: MDOR_26960, MDOR_28760, ltp1.
Glutaryl-CoA => Crotonoyl-CoA. Glutaryl-CoA + Electron-transferring flavoprotein <=> Crotonoyl-CoA + Reduced electron-transferring flavoprotein + CO2 (R02488, EC 1.3.8.6). Catalysed by glutaryl-CoA dehydrogenase: MDOR_29140.
Crotonoyl-CoA => (S)-3-Hydroxybutanoyl-CoA. (S)-3-Hydroxybutanoyl-CoA <=> Crotonoyl-CoA + H2O (R03026, EC 4.2.1.17). Catalysed by enoyl-CoA hydratase: echA17 (MDOR_12570), MDOR_26660, MDOR_29220; 3-hydroxyacyl-CoA dehydrogenase / enoyl-CoA hydratase / 3-hydroxybutyryl-CoA epimerase: MDOR_31700.
(S)-3-Hydroxybutanoyl-CoA => Acetoacetyl-CoA. (S)-3-Hydroxybutanoyl-CoA + NADP+ <=> Acetoacetyl-CoA + NADPH + H+ (R01976, EC 1.1.1.157). Catalysed by 3-hydroxybutyryl-CoA dehydrogenase: MDOR_03180.
Acetoacetyl-CoA => Acetyl-CoA. 2 Acetyl-CoA <=> CoA + Acetoacetyl-CoA (R00238, EC 2.3.1.16, 2.3.1.9). Catalysed by acetyl-CoA C-acetyltransferase: MDOR_00880, MDOR_12090, MDOR_20530, MDOR_25270, MDOR_27210, MDOR_29190, MDOR_31710, MDOR_39630; acetyl-CoA acyltransferase: MDOR_26960, MDOR_28760, ltp1.
